Cell Envelope Biosynthesis in Desulfovibrio ferrireducens DSM 16995
Subsystem of EMBL GEMs Desulfovibrio ferrireducens DSM 16995, a genome-scale metabolic model of Desulfovibrio ferrireducens DSM 16995. It holds 117 reactions and 40 genes.
The model file names no subsystems; reactions are grouped by the subsystem or pathway that their identifiers have in BiGG, VMH, KEGG or MetaCyc, so a group may be only a fragment of its pathway.

- Acetoacetyl-ACP + H+ + NADPH <-> (3R)-3-Hydroxyacyl-[acyl-carrier protein] + NADP+ in the cytosol. 3-oxoacyl-[acyl-carrier-protein] reductase (n-C4:0) (EC 1.1.1.100), encoded by WP_092157181.1 or WP_092158282.1.
- (3R)-3-Hydroxyacyl-[acyl-carrier protein] -> But-2-enoyl-[acyl-carrier protein] + H2O in the cytosol. 3-hydroxyacyl-[acyl-carrier-protein] dehydratase (n-C4:0) (EC 4.2.1.58), encoded by WP_092160875.1.
- But-2-enoyl-[acyl-carrier protein] + H+ + NADH -> Butyryl-ACP (n-C4:0ACP) + NAD+ in the cytosol. Enoyl-[acyl-carrier-protein] reductase (NADH) (n-C4:0) (EC 2.3.1.-), encoded by WP_092161354.1.
- Butyryl-ACP (n-C4:0ACP) + H+ + Malonyl-[acyl-carrier protein] -> 3-Oxohexanoyl-[acyl-carrier protein] + Acyl carrier protein + CO2 in the cytosol. 3-oxoacyl-[acyl-carrier-protein] synthase (n-C6:0) (EC 2.3.1.86), encoded by WP_092157180.1 or WP_092157184.1 or WP_092158288.1.
- 3-Oxohexanoyl-[acyl-carrier protein] + H+ + NADPH <-> (R)-3-Hydroxyhexanoyl-[acyl-carrier protein] + NADP+ in the cytosol. 3-oxoacyl-[acyl-carrier-protein] reductase (n-C6:0) (EC 2.3.1.86), encoded by WP_092157181.1 or WP_092158282.1.
- (R)-3-Hydroxyhexanoyl-[acyl-carrier protein] -> H2O + Trans-Hex-2-enoyl-[acyl-carrier protein] in the cytosol. 3-hydroxyacyl-[acyl-carrier-protein] dehydratase (n-C6:0) (EC 4.2.1.59), encoded by WP_092160875.1.
- H+ + NADH + Trans-Hex-2-enoyl-[acyl-carrier protein] -> Hexanoyl-ACP (n-C6:0ACP) + NAD+ in the cytosol. Enoyl-[acyl-carrier-protein] reductase (NADH) (n-C6:0) (EC 2.3.1.-), encoded by WP_092161354.1.
- H+ + Hexanoyl-ACP (n-C6:0ACP) + Malonyl-[acyl-carrier protein] -> 3-Oxooctanoyl-[acyl-carrier protein] + Acyl carrier protein + CO2 in the cytosol. 3-oxoacyl-[acyl-carrier-protein] synthase (n-C8:0) (EC 2.3.1.86), encoded by WP_092157180.1 or WP_092157184.1 or WP_092158288.1.
- 3-Oxooctanoyl-[acyl-carrier protein] + H+ + NADPH <-> (R)-3-Hydroxyoctanoyl-[acyl-carrier protein] + NADP+ in the cytosol. 3-oxoacyl-[acyl-carrier-protein] reductase (n-C8:0) (EC 2.3.1.86), encoded by WP_092157181.1 or WP_092158282.1.
- (R)-3-Hydroxyoctanoyl-[acyl-carrier protein] -> H2O + Trans-Oct-2-enoyl-[acyl-carrier protein] in the cytosol. 3-hydroxyacyl-[acyl-carrier-protein] dehydratase (n-C8:0) (EC 4.2.1.59), encoded by WP_092160875.1.
- H+ + NADH + Trans-Oct-2-enoyl-[acyl-carrier protein] -> NAD+ + Octanoyl-ACP (n-C8:0ACP) in the cytosol. Enoyl-[acyl-carrier-protein] reductase (NADH) (n-C8:0) (EC 2.3.1.-), encoded by WP_092161354.1.
- H+ + Malonyl-[acyl-carrier protein] + Octanoyl-ACP (n-C8:0ACP) -> 3-Oxodecanoyl-[acyl-carrier protein] + Acyl carrier protein + CO2 in the cytosol. 3-oxoacyl-[acyl-carrier-protein] synthase (n-C10:0) (EC 2.3.1.86), encoded by WP_092157180.1 or WP_092157184.1 or WP_092158288.1.
- 3-Oxodecanoyl-[acyl-carrier protein] + H+ + NADPH <-> (R)-3-Hydroxydecanoyl-[acyl-carrier protein] + NADP+ in the cytosol. 3-oxoacyl-[acyl-carrier-protein] reductase (n-C10:0) (EC 2.3.1.86), encoded by WP_092157181.1 or WP_092158282.1.
- (R)-3-Hydroxydecanoyl-[acyl-carrier protein] -> H2O + Trans-Dec-2-enoyl-[acyl-carrier protein] in the cytosol. 3-hydroxyacyl-[acyl-carrier-protein] dehydratase (n-C10:0) (EC 4.2.1.59), encoded by WP_092160875.1.
- H+ + NADH + Trans-Dec-2-enoyl-[acyl-carrier protein] -> Decanoyl-ACP (n-C10:0ACP) + NAD+ in the cytosol. Enoyl-[acyl-carrier-protein] reductase (NADH) (n-C10:0) (EC 2.3.1.-), encoded by WP_092161354.1.
- Decanoyl-ACP (n-C10:0ACP) + H+ + Malonyl-[acyl-carrier protein] -> 3-Oxododecanoyl-[acyl-carrier protein] + Acyl carrier protein + CO2 in the cytosol. 3-oxoacyl-[acyl-carrier-protein] synthase (n-C12:0) (EC 2.3.1.86), encoded by WP_092157180.1 or WP_092157184.1 or WP_092158288.1.
- 3-Oxododecanoyl-[acyl-carrier protein] + H+ + NADPH <-> (R)-3-Hydroxydodecanoyl-[acyl-carrier protein] + NADP+ in the cytosol. 3-oxoacyl-[acyl-carrier-protein] reductase (n-C12:0) (EC 2.3.1.86), encoded by WP_092157181.1 or WP_092158282.1.
- (R)-3-Hydroxydodecanoyl-[acyl-carrier protein] -> H2O + Trans-Dodec-2-enoyl-[acyl-carrier protein] in the cytosol. 3-hydroxyacyl-[acyl-carrier-protein] dehydratase (n-C12:0) (EC 4.2.1.59), encoded by WP_092160875.1.
- H+ + NADH + Trans-Dodec-2-enoyl-[acyl-carrier protein] -> Dodecanoyl-ACP (n-C12:0ACP) + NAD+ in the cytosol. Enoyl-[acyl-carrier-protein] reductase (NADH) (n-C12:0) (EC 2.3.1.-), encoded by WP_092161354.1.
- Dodecanoyl-ACP (n-C12:0ACP) + H+ + Malonyl-[acyl-carrier protein] -> 3-Oxotetradecanoyl-[acyl-carrier protein] + Acyl carrier protein + CO2 in the cytosol. 3-oxoacyl-[acyl-carrier-protein] synthase (n-C14:0) (EC 2.3.1.86), encoded by WP_092157180.1 or WP_092157184.1 or WP_092158288.1.
- 3-Oxotetradecanoyl-[acyl-carrier protein] + H+ + NADPH <-> (R)-3-Hydroxytetradecanoyl-[acyl-carrier protein] + NADP+ in the cytosol. 3-oxoacyl-[acyl-carrier-protein] reductase (n-C14:0) (EC 2.3.1.86), encoded by WP_092157181.1 or WP_092158282.1.
- (R)-3-Hydroxytetradecanoyl-[acyl-carrier protein] -> H2O + Trans-Tetradec-2-enoyl-[acyl-carrier protein] in the cytosol. 3-hydroxyacyl-[acyl-carrier-protein] dehydratase (n-C14:0) (EC 4.2.1.59), encoded by WP_092160875.1.
- H+ + NADH + Trans-Tetradec-2-enoyl-[acyl-carrier protein] -> Myristoyl-ACP (n-C14:0ACP) + NAD+ in the cytosol. Enoyl-[acyl-carrier-protein] reductase (NADH) (n-C14:0) (EC 2.3.1.-), encoded by WP_092161354.1.
- H+ + Malonyl-[acyl-carrier protein] + Myristoyl-ACP (n-C14:0ACP) -> 3-Oxohexadecanoyl-[acyl-carrier protein] + Acyl carrier protein + CO2 in the cytosol. 3-oxoacyl-[acyl-carrier-protein] synthase (n-C16:0) (EC 2.3.1.86), encoded by WP_092157180.1 or WP_092157184.1 or WP_092158288.1.
- 3-Oxohexadecanoyl-[acyl-carrier protein] + H+ + NADPH <-> R-3-hydroxypalmitoyl-[acyl-carrier protein] + NADP+ in the cytosol. 3-oxoacyl-[acyl-carrier-protein] reductase (n-C16:0) (EC 2.3.1.86), encoded by WP_092157181.1 or WP_092158282.1.
- R-3-hydroxypalmitoyl-[acyl-carrier protein] -> H2O + Trans-Hexadec-2-enoyl-[acyl-carrier protein] in the cytosol. 3-hydroxyacyl-[acyl-carrier-protein] dehydratase (n-C16:0) (EC 4.2.1.59), encoded by WP_092160875.1.
- H+ + NADH + Trans-Hexadec-2-enoyl-[acyl-carrier protein] -> NAD+ + Palmitoyl-ACP (n-C16:0ACP) in the cytosol. Enoyl-[acyl-carrier-protein] reductase (NADH) (n-C16:0) (EC 1.3.1.9), encoded by WP_092161354.1.
- H+ + Malonyl-[acyl-carrier protein] + Palmitoyl-ACP (n-C16:0ACP) -> 3-Oxooctadecanoyl-[acyl-carrier protein] + Acyl carrier protein + CO2 in the cytosol. 3-oxoacyl-[acyl-carrier-protein] synthase (n-C18:0) (EC 2.3.1.41), encoded by WP_092157180.1 or WP_092157184.1 or WP_092158288.1.
- 3-Oxooctadecanoyl-[acyl-carrier protein] + H+ + NADPH <-> (R)-3-Hydroxyoctadecanoyl-[acyl-carrier protein] + NADP+ in the cytosol. 3-oxoacyl-[acyl-carrier-protein] reductase (n-C18:0) (EC 1.1.1.100), encoded by WP_092157181.1 or WP_092158282.1.
- (R)-3-Hydroxyoctadecanoyl-[acyl-carrier protein] -> H2O + Trans-octadec-2-enoyl-[acyl-carrier protein] in the cytosol. 3-hydroxyacyl-[acyl-carrier-protein] dehydratase (n-C18:0) (EC 4.2.1.61), encoded by WP_092160875.1.
- H+ + NADH + Trans-octadec-2-enoyl-[acyl-carrier protein] -> NAD+ + Octadecanoyl-ACP (n-C18:0ACP) in the cytosol. Enoyl-[acyl-carrier-protein] reductase (NADH) (n-C18:0) (EC 1.3.1.9), encoded by WP_092161354.1.
- H+ + NADPH + Trans-octadec-2-enoyl-[acyl-carrier protein] -> NADP+ + Octadecanoyl-ACP (n-C18:0ACP) in the cytosol. Enoyl-[acyl-carrier-protein] reductase (NADPH) (n-C18:0) (EC 1.3.1.10), encoded by WP_092161354.1.
- Acyl carrier protein + ATP + Hexadecanoate (n-C16:0) -> AMP + Palmitoyl-ACP (n-C16:0ACP) + Diphosphate in the cytosol. Acyl-[acyl-carrier-protein] synthetase  (n-C16:0) (EC 6.2.1.20), no gene assigned.
- Acyl carrier protein + ATP + Octadecenoate (n-C18:1) -> AMP + Cis-octadec-11-enoyl-[acyl-carrier protein] (n-C18:1) + Diphosphate in the cytosol. Acyl-[acyl-carrier-protein] synthetase  (n-C18:1), no gene assigned.
- Acyl carrier protein + ATP + Octadecanoate (n-C18:0) -> AMP + Octadecanoyl-ACP (n-C18:0ACP) + Diphosphate in the cytosol. Acyl-[acyl-carrier-protein] synthetase  (n-C18:0) (EC 6.2.1.20), no gene assigned.
- Acyl carrier protein + ATP + Dodecanoate (n-C12:0) -> AMP + Dodecanoyl-ACP (n-C12:0ACP) + Diphosphate in the cytosol. Acyl-[acyl-carrier-protein] synthetase  (n-C12:0) (EC 6.2.1.), no gene assigned.
- Acyl carrier protein + ATP + Decanoate (n-C10:0) -> AMP + Decanoyl-ACP (n-C10:0ACP) + Diphosphate in the cytosol. Acyl-[acyl-carrier-protein] synthetase  (n-C10:0) (EC 6.2.1.20), no gene assigned.
- Acyl carrier protein + ATP + Octanoate (n-C8:0) -> AMP + Octanoyl-ACP (n-C8:0ACP) + Diphosphate in the cytosol. Acyl-[acyl-carrier-protein] synthetase  (n-C8:0) (EC 6.2.1.), no gene assigned.
- H+ + NADPH + Trans-Hexadec-2-enoyl-[acyl-carrier protein] -> NADP+ + Palmitoyl-ACP (n-C16:0ACP) in the cytosol. Enoyl-[acyl-carrier-protein] reductase (NADPH) (n-C16:0) (EC 1.3.1.10), encoded by WP_092161354.1.
- H+ + NADPH + Trans-Tetradec-2-enoyl-[acyl-carrier protein] -> Myristoyl-ACP (n-C14:0ACP) + NADP+ in the cytosol. Enoyl-[acyl-carrier-protein] reductase (NADPH) (n-C14:0) (EC 2.3.1.86), encoded by WP_092161354.1.
- H+ + NADPH + Trans-Dodec-2-enoyl-[acyl-carrier protein] -> Dodecanoyl-ACP (n-C12:0ACP) + NADP+ in the cytosol. Enoyl-[acyl-carrier-protein] reductase (NADPH) (n-C12:0) (EC 2.3.1.86), encoded by WP_092161354.1.
- H+ + NADPH + Trans-Dec-2-enoyl-[acyl-carrier protein] -> Decanoyl-ACP (n-C10:0ACP) + NADP+ in the cytosol. Enoyl-[acyl-carrier-protein] reductase (NADPH) (n-C10:0) (EC 2.3.1.86), encoded by WP_092161354.1.
- Trans-Dec-2-enoyl-[acyl-carrier protein] <-> Cis-dec-3-enoyl-[acyl-carrier protein] (n-C10:1) in the cytosol. Trans-2-decenoyl-ACP isomerase, encoded by WP_092160875.1.
- Cis-dec-3-enoyl-[acyl-carrier protein] (n-C10:1) + H+ + Malonyl-[acyl-carrier protein] -> 3-oxo-cis-dodec-5-enoyl-[acyl-carrier protein] + Acyl carrier protein + CO2 in the cytosol. 3-oxoacyl-[acyl-carrier-protein] synthase (n-C12:1) (EC 2.3.1.41), encoded by WP_092157180.1 or WP_092157184.1 or WP_092158288.1.
- 3-oxo-cis-dodec-5-enoyl-[acyl-carrier protein] + H+ + NADPH -> (R)-3-hydroxy-cis-dodec-5-enoyl-[acyl-carrier protein] + NADP+ in the cytosol. 3-oxoacyl-[acyl-carrier-protein] reductase (n-C12:1) (EC 1.1.1.100), encoded by WP_092157181.1 or WP_092158282.1.
- (R)-3-hydroxy-cis-dodec-5-enoyl-[acyl-carrier protein] -> H2O + Trans-3-cis-5-dodecenoyl-[acyl-carrier protein] in the cytosol. 3-hydroxyacyl-[acyl-carrier-protein] dehydratase (n-C12:1) (EC 4.2.1.61), encoded by WP_092160875.1.
- H+ + NADH + Trans-3-cis-5-dodecenoyl-[acyl-carrier protein] -> Cis-dodec-5-enoyl-[acyl-carrier protein] (n-C12:1) + NAD+ in the cytosol. Enoyl-[acyl-carrier-protein] reductase (NADH) (n-C12:1) (EC 1.3.1.9), encoded by WP_092161354.1.
- Cis-dodec-5-enoyl-[acyl-carrier protein] (n-C12:1) + H+ + Malonyl-[acyl-carrier protein] -> 3-oxo-cis-myristol-7-eoyl-[acyl-carrier protein] + Acyl carrier protein + CO2 in the cytosol. 3-oxoacyl-[acyl-carrier-protein] synthase (n-C14:1) (EC 2.3.1.41), encoded by WP_092157180.1 or WP_092157184.1 or WP_092158288.1.
- 3-oxo-cis-myristol-7-eoyl-[acyl-carrier protein] + H+ + NADPH -> (R)-3-hydroxy-cis-myristol-7-eoyl-[acyl-carrier protein] + NADP+ in the cytosol. 3-oxoacyl-[acyl-carrier-protein] reductase (n-C14:1) (EC 1.1.1.100), encoded by WP_092157181.1 or WP_092158282.1.
- (R)-3-hydroxy-cis-myristol-7-eoyl-[acyl-carrier protein] -> H2O + Trans-3-cis-7-myristoleoyl-[acyl-carrier protein] in the cytosol. 3-hydroxyacyl-[acyl-carrier-protein] dehydratase (n-C14:1) (EC 4.2.1.61), encoded by WP_092160875.1.
- H+ + NADH + Trans-3-cis-7-myristoleoyl-[acyl-carrier protein] -> NAD+ + Cis-tetradec-7-enoyl-[acyl-carrier protein] (n-C14:1) in the cytosol. Enoyl-[acyl-carrier-protein] reductase (NADH) (n-C14:1) (EC 1.3.1.9), encoded by WP_092161354.1.
- H+ + Malonyl-[acyl-carrier protein] + Cis-tetradec-7-enoyl-[acyl-carrier protein] (n-C14:1) -> 3-oxo-cis-palm-9-eoyl-[acyl-carrier protein] + Acyl carrier protein + CO2 in the cytosol. 3-oxoacyl-[acyl-carrier-protein] synthase (n-C16:1) (EC 2.3.1.41), encoded by WP_092157180.1 or WP_092157184.1 or WP_092158288.1.
- 3-oxo-cis-palm-9-eoyl-[acyl-carrier protein] + H+ + NADPH -> (R)-3-hydroxy-cis-palm-9-eoyl-[acyl-carrier protein] + NADP+ in the cytosol. 3-oxoacyl-[acyl-carrier-protein] reductase (n-C16:1) (EC 1.1.1.100), encoded by WP_092157181.1 or WP_092158282.1.
- (R)-3-hydroxy-cis-palm-9-eoyl-[acyl-carrier protein] -> H2O + Trans-3-cis-9-palmitoleoyl-[acyl-carrier protein] in the cytosol. 3-hydroxyacyl-[acyl-carrier-protein] dehydratase (n-C16:1) (EC 4.2.1.61), encoded by WP_092160875.1.
- H+ + NADH + Trans-3-cis-9-palmitoleoyl-[acyl-carrier protein] -> Cis-hexadec-9-enoyl-[acyl-carrier protein] (n-C16:1) + NAD+ in the cytosol. Enoyl-[acyl-carrier-protein] reductase (NADH) (n-C16:1) (EC 1.3.1.9), encoded by WP_092161354.1.
- H+ + Cis-hexadec-9-enoyl-[acyl-carrier protein] (n-C16:1) + Malonyl-[acyl-carrier protein] -> 3-oxo-cis-vacc-11-enoyl-[acyl-carrier protein] + Acyl carrier protein + CO2 in the cytosol. 3-oxoacyl-[acyl-carrier-protein] synthase (n-C18:1) (EC 2.3.1.179), encoded by WP_092157180.1 or WP_092157184.1 or WP_092158288.1.
- 3-oxo-cis-vacc-11-enoyl-[acyl-carrier protein] + H+ + NADPH -> (R)-3-hydroxy-cis-vacc-11-enoyl-[acyl-carrier protein] + NADP+ in the cytosol. 3-oxoacyl-[acyl-carrier-protein] reductase (n-C18:1) (EC 1.1.1.100), encoded by WP_092157181.1 or WP_092158282.1.
- (R)-3-hydroxy-cis-vacc-11-enoyl-[acyl-carrier protein] -> H2O + Trans-3-cis-11-vacceoyl-[acyl-carrier protein] in the cytosol. 3-hydroxyacyl-[acyl-carrier-protein] dehydratase (n-C18:1) (EC 4.2.1.61), encoded by WP_092160875.1.
- H+ + NADH + Trans-3-cis-11-vacceoyl-[acyl-carrier protein] -> NAD+ + Cis-octadec-11-enoyl-[acyl-carrier protein] (n-C18:1) in the cytosol. Enoyl-[acyl-carrier-protein] reductase (NADH) (n-C18:1) (EC 1.3.1.9), encoded by WP_092161354.1.
- H+ + NADPH + Trans-3-cis-11-vacceoyl-[acyl-carrier protein] -> NADP+ + Cis-octadec-11-enoyl-[acyl-carrier protein] (n-C18:1) in the cytosol. Enoyl-[acyl-carrier-protein] reductase (NADPH) (n-C18:1) (EC 1.3.1.10), encoded by WP_092161354.1.
- H+ + NADPH + Trans-3-cis-9-palmitoleoyl-[acyl-carrier protein] -> Cis-hexadec-9-enoyl-[acyl-carrier protein] (n-C16:1) + NADP+ in the cytosol. Enoyl-[acyl-carrier-protein] reductase (NADPH) (n-C16:1) (EC 1.3.1.10), encoded by WP_092161354.1.
- H+ + NADPH + Trans-3-cis-7-myristoleoyl-[acyl-carrier protein] -> NADP+ + Cis-tetradec-7-enoyl-[acyl-carrier protein] (n-C14:1) in the cytosol. Enoyl-[acyl-carrier-protein] reductase (NADPH) (n-C14:1) (EC 1.3.1.10), encoded by WP_092161354.1.
- H+ + NADPH + Trans-3-cis-5-dodecenoyl-[acyl-carrier protein] -> Cis-dodec-5-enoyl-[acyl-carrier protein] (n-C12:1) + NADP+ in the cytosol. Enoyl-[acyl-carrier-protein] reductase (NADPH) (n-C12:1) (EC 1.3.1.10), encoded by WP_092161354.1.
- H+ + NADPH + Trans-Oct-2-enoyl-[acyl-carrier protein] -> NADP+ + Octanoyl-ACP (n-C8:0ACP) in the cytosol. Enoyl-[acyl-carrier-protein] reductase (NADPH) (n-C8:0) (EC 2.3.1.86), encoded by WP_092161354.1.
- H+ + NADPH + Trans-Hex-2-enoyl-[acyl-carrier protein] -> Hexanoyl-ACP (n-C6:0ACP) + NADP+ in the cytosol. Enoyl-[acyl-carrier-protein] reductase (NADPH) (n-C6:0) (EC 2.3.1.86), encoded by WP_092161354.1.
- But-2-enoyl-[acyl-carrier protein] + H+ + NADPH -> Butyryl-ACP (n-C4:0ACP) + NADP+ in the cytosol. Enoyl-[acyl-carrier-protein] reductase (NADPH) (n-C4:0) (EC 2.3.1.86), encoded by WP_092161354.1.
- 2 D-Alanine + ATP <-> ADP + D-Alanyl-D-alanine + H+ + Phosphate in the cytosol. D-alanine-D-alanine ligase (reversible) (EC 6.3.2.4), encoded by WP_092162071.1.
- D-Alanyl-D-alanine + ATP + UDP-N-acetylmuramoyl-L-alanyl-D-gamma-glutamyl-meso-2,6-diaminopimelate -> ADP + H+ + Phosphate + UDP-N-acetylmuramoyl-L-alanyl-D-glutamyl-meso-2,6-diaminopimeloyl-D-alanyl-D-alanine in the cytosol. UDP-N-acetylmuramoyl-L-alanyl-D-glutamyl-meso-2,6-diaminopimeloyl-D-alanyl-D-alanine synthetase (EC 6.3.2.10), encoded by WP_092157130.1.
- Undecaprenyl phosphate + UDP-N-acetylmuramoyl-L-alanyl-D-glutamyl-meso-2,6-diaminopimeloyl-D-alanyl-D-alanine -> Undecaprenyl-diphospho-N-acetylmuramoyl-L-alanyl-D-glutamyl-meso-2,6-diaminopimeloyl-D-alanyl-D-alanine + UMP in the cytosol. Phospho-N-acetylmuramoyl-pentapeptide-transferase (meso-2,6-diaminopimelate) (EC 2.7.8.13), encoded by WP_092157131.1.
- UDP-N-acetyl-D-glucosamine + Undecaprenyl-diphospho-N-acetylmuramoyl-L-alanyl-D-glutamyl-meso-2,6-diaminopimeloyl-D-alanyl-D-alanine -> H+ + Undecaprenyl-diphospho-N-acetylmuramoyl-(N-acetylglucosamine)-L-ala-D-glu-meso-2,6-diaminopimeloyl-D-ala-D-ala + UDP in the cytosol. UDP-N-acetylglucosamine-N-acetylmuramyl-(pentapeptide)pyrophosphoryl-undecaprenol N-acetylglucosamine transferase (EC 2.4.1.227), encoded by WP_092157135.1.
- ATP [cytosol] + CoA [cytosol] + Decanoate (n-C10:0) [periplasm] + H+ [periplasm] -> AMP [cytosol] + Decanoyl-CoA (n-C10:0CoA) [cytosol] + H+ [cytosol] + Diphosphate [cytosol]. Fatty-acid-CoA ligase (decanoate transport via vectoral Co-A coupling), encoded by WP_092157701.1 or WP_092162830.1.
- Decanoyl-CoA (n-C10:0CoA) + H2O -> CoA + Decanoate (n-C10:0) + H+ in the cytosol. Fatty-acid-CoA thioesterase (decanoate) (EC 3.1.2.2), no gene assigned.
- ATP [cytosol] + CoA [cytosol] + Dodecanoate (n-C12:0) [periplasm] + H+ [periplasm] -> AMP [cytosol] + Dodecanoyl-CoA (n-C12:0CoA) [cytosol] + H+ [cytosol] + Diphosphate [cytosol]. Fatty-acid-CoA ligase (dodecanoate transport via vectoral Co-A coupling), encoded by WP_092157701.1 or WP_092162830.1.
- Dodecanoyl-CoA (n-C12:0CoA) + H2O -> CoA + Dodecanoate (n-C12:0) + H+ in the cytosol. Fatty-acid-CoA thioesterase (dodecanoate) (EC 3.1.2.2), no gene assigned.
- ATP [cytosol] + CoA [cytosol] + H+ [periplasm] + Tetradecanoate (n-C14:0) [periplasm] -> AMP [cytosol] + H+ [cytosol] + Diphosphate [cytosol] + Tetradecanoyl-CoA (n-C14:0CoA) [cytosol]. Fatty-acid-CoA ligase (tetradecanoate transport via vectoral Co-A coupling), encoded by WP_092157701.1 or WP_092162830.1.
- H2O + Tetradecanoyl-CoA (n-C14:0CoA) -> CoA + H+ + Tetradecanoate (n-C14:0) in the cytosol. Fatty-acid-CoA thioesterase (tetradecanoate) (EC 3.1.2.2), encoded by WP_092157624.1.
- ATP [cytosol] + CoA [cytosol] + H+ [periplasm] + Tetradecenoate (n-C14:1) [periplasm] -> AMP [cytosol] + H+ [cytosol] + Diphosphate [cytosol] + Tetradecenoyl-CoA (n-C14:1CoA) [cytosol]. Fatty-acid-CoA ligase (tetradecenoate transport via vectoral Co-A coupling), encoded by WP_092157701.1 or WP_092162830.1.
- ATP [cytosol] + CoA [cytosol] + H+ [periplasm] + Hexadecanoate (n-C16:0) [periplasm] -> AMP [cytosol] + H+ [cytosol] + Palmitoyl-CoA (n-C16:0CoA) [cytosol] + Diphosphate [cytosol]. Fatty-acid-CoA ligase (hexadecanoate transport via vectoral Co-A coupling), encoded by WP_092157701.1 or WP_092162830.1.
- H2O + Palmitoyl-CoA (n-C16:0CoA) -> CoA + H+ + Hexadecanoate (n-C16:0) in the cytosol. Fatty-acid-CoA thioesterase (hexadecanoate) (EC 3.1.2.22), encoded by WP_092157624.1.
- ATP [cytosol] + CoA [cytosol] + H+ [periplasm] + Hexadecenoate (n-C16:1) [periplasm] -> AMP [cytosol] + H+ [cytosol] + Hexadecenoyl-CoA (n-C16:1CoA) [cytosol] + Diphosphate [cytosol]. Fatty-acid-CoA ligase (hexadecenoate transport via vectoral Co-A coupling), encoded by WP_092157701.1 or WP_092162830.1.
- H2O + Hexadecenoyl-CoA (n-C16:1CoA) -> CoA + H+ + Hexadecenoate (n-C16:1) in the cytosol. Fatty-acid-CoA thioesterase (hexadecenoate), encoded by WP_092157624.1.
- ATP [cytosol] + CoA [cytosol] + H+ [periplasm] + Octadecanoate (n-C18:0) [periplasm] -> AMP [cytosol] + H+ [cytosol] + Diphosphate [cytosol] + Stearoyl-CoA (n-C18:0CoA) [cytosol]. Fatty-acid-CoA ligase (octadecanoate transport via vectoral Co-A coupling), encoded by WP_092157701.1 or WP_092162830.1.
- ATP [cytosol] + CoA [cytosol] + H+ [periplasm] + Octadecenoate (n-C18:1) [periplasm] -> AMP [cytosol] + H+ [cytosol] + Octadecenoyl-CoA (n-C18:1CoA) [cytosol] + Diphosphate [cytosol]. Fatty-acid-CoA ligase (octadecenoate transport via vectoral Co-A coupling), encoded by WP_092157701.1 or WP_092162830.1.
- H2O + Octadecenoyl-CoA (n-C18:1CoA) -> CoA + H+ + Octadecenoate (n-C18:1) in the cytosol. Fatty-acid-CoA thioesterase (octadecenoate), no gene assigned.
- ATP [cytosol] + CoA [cytosol] + H+ [periplasm] + Hexanoate (n-C6:0) [periplasm] -> AMP [cytosol] + H+ [cytosol] + Hexanoyl-CoA (n-C6:0CoA) [cytosol] + Diphosphate [cytosol]. Fatty-acid-CoA ligase (hexanoate transport via vectoral Co-A coupling), encoded by WP_092157701.1 or WP_092162830.1.
- H2O + Hexanoyl-CoA (n-C6:0CoA) -> CoA + H+ + Hexanoate (n-C6:0) in the cytosol. Fatty-acid-CoA thioesterase (hexanoate), no gene assigned.
- ATP [cytosol] + CoA [cytosol] + H+ [periplasm] + Octanoate (n-C8:0) [periplasm] -> AMP [cytosol] + H+ [cytosol] + Octanoyl-CoA (n-C8:0CoA) [cytosol] + Diphosphate [cytosol]. Fatty-acid-CoA ligase (octanoate transport via vectoral Co-A coupling), encoded by WP_092157701.1 or WP_092162830.1.
- H2O + Octanoyl-CoA (n-C8:0CoA) -> CoA + H+ + Octanoate (n-C8:0) in the cytosol. Fatty-acid-CoA thioesterase (octanoate), no gene assigned.
- Acetyl-CoA + D-Glucosamine 1-phosphate -> N-Acetyl-D-glucosamine 1-phosphate + CoA + H+ in the cytosol. Glucosamine-1-phosphate N-acetyltransferase (EC 2.3.1.157), encoded by WP_092158555.1.
- N-Acetyl-D-glucosamine 1-phosphate + H+ + UTP -> Diphosphate + UDP-N-acetyl-D-glucosamine in the cytosol. UDP-N-acetylglucosamine diphosphorylase (EC 2.7.7.23), encoded by WP_092158555.1.
- Phosphoenolpyruvate + UDP-N-acetyl-D-glucosamine -> Phosphate + UDP-N-acetyl-3-O-(1-carboxyvinyl)-D-glucosamine in the cytosol. UDP-N-acetylglucosamine 1-carboxyvinyltransferase (EC 2.5.1.7), encoded by WP_092163088.1.
- H+ + NADPH + UDP-N-acetyl-3-O-(1-carboxyvinyl)-D-glucosamine -> NADP+ + UDP-N-acetylmuramate in the cytosol. UDP-N-acetylenolpyruvoylglucosamine reductase (EC 1.3.1.98), encoded by WP_092157136.1.
- L-Alanine + ATP + UDP-N-acetylmuramate -> ADP + H+ + Phosphate + UDP-N-acetylmuramoyl-L-alanine in the cytosol. UDP-N-acetylmuramoyl-L-alanine synthetase (EC 6.3.2.8), encoded by WP_092158752.1.
- ATP + D-Glutamate + UDP-N-acetylmuramoyl-L-alanine -> ADP + H+ + Phosphate + UDP-N-acetylmuramoyl-L-alanyl-D-glutamate in the cytosol. UDP-N-acetylmuramoyl-L-alanyl-D-glutamate synthetase (EC 6.3.2.9), encoded by WP_092157132.1.
- Meso-2,6-Diaminoheptanedioate + ATP + UDP-N-acetylmuramoyl-L-alanyl-D-glutamate -> ADP + H+ + Phosphate + UDP-N-acetylmuramoyl-L-alanyl-D-gamma-glutamyl-meso-2,6-diaminopimelate in the cytosol. UDP-N-acetylmuramoyl-L-alanyl-D-glutamyl-meso-2,6-diaminopimelate synthetase (EC 6.3.2.13), encoded by WP_092157129.1.
- CTP + D-Glucose 1-phosphate + H+ <-> Diphosphate + CDP-glucose in the cytosol. Alpha-D-glucose cytidylyltransferase (EC 2.7.7.33), encoded by WP_092158324.1.
- CDP-glucose -> H2O + CDP-4-dehydro-6-deoxy-D-glucose in the cytosol. CDP glucose 4 6 dehydratase (EC 4.2.1.45), no gene assigned.
- H+ + NADH + CDP-4-dehydro-6-deoxy-D-glucose -> H2O + NAD+ + CDP-4-dehydro-3-6-dideoxy-D-glucose in the cytosol. CDP 4 dehydro 6 deoxyglucose reductase, no gene assigned.
- H+ + NADH + CDP-4-dehydro-3-6-dideoxy-D-glucose -> NAD+ + CDP-abequose in the cytosol. CDP abequose synthase, no gene assigned.
- CDP-abequose + Undecaprenyl diphosphate galactose-rhamnose-mannose -> CDP + H+ + Undecaprenyl diphosphate galactose-rhamnose-mannose-abequose in the cytosol. Abequosyl transferase, no gene assigned.
- Acetyl-CoA + Undecaprenyl diphosphate galactose-rhamnose-mannose-abequose -> CoA + Undecaprenyl diphosphate galactose-rhamnose-mannose-abequose-acetyl in the cytosol. O-antigen Acetyl-Transferase, no gene assigned.
- DTTP + D-Glucose 1-phosphate + H+ -> DTDPglucose + Diphosphate in the cytosol. Glucose-1-phosphate thymidylyltransferase (EC 2.7.7.24), encoded by WP_092158324.1 or WP_092159200.1.
- DTDPglucose -> DTDP-4-dehydro-6-deoxy-D-glucose + H2O in the cytosol. DTDPglucose 4,6-dehydratase (EC 4.2.1.46), encoded by WP_092158372.1 or WP_092159321.1 or WP_092161130.1.
- DTDP-4-dehydro-6-deoxy-D-glucose -> DTDP-4-dehydro-6-deoxy-L-mannose in the cytosol. DTDP-4-dehydrorhamnose 3,5-epimerase (EC 5.1.3.13), encoded by WP_092162279.1.
- DTDP-4-dehydro-6-deoxy-L-mannose + H+ + NADPH -> DTDP-L-rhamnose + NADP+ in the cytosol. DTDP-4-dehydrorhamnose reductase (EC 1.1.1.133), encoded by WP_092157303.1 or WP_092161128.1.
- DTDP-L-rhamnose + Undecaprenyl diphosphate galactose -> DTDP + H+ + Undecaprenyl diphosphate galactose-rhamnose in the cytosol. Rhamnosyl transferase, no gene assigned.
- GDP-D-mannose + Undecaprenyl diphosphate galactose-rhamnose -> GDP + H+ + Undecaprenyl diphosphate galactose-rhamnose-mannose in the cytosol. Mannosyl transferase, no gene assigned.
- D-Glucose 1-phosphate + H+ + UTP -> Diphosphate + UDPglucose in the cytosol. UTP-glucose-1-phosphate uridylyltransferase (irreversible) (EC 2.7.7.9), encoded by WP_092161289.1.
- H2O + 2 NAD+ + UDPglucose -> 3 H+ + 2 NADH + UDP-D-glucuronate in the cytosol. UDPglucose 6-dehydrogenase (EC 1.1.1.22), encoded by WP_092161484.1.
- D-Fructose 6-phosphate + L-Glutamine -> D-Glucosamine 6-phosphate + L-Glutamate in the cytosol. Glutamine-fructose-6-phosphate transaminase (EC 2.6.1.16), encoded by WP_092158436.1.
- D-Glucosamine 1-phosphate <-> D-Glucosamine 6-phosphate in the cytosol. Phosphoglucosamine mutase (EC 5.4.2.10), encoded by WP_092160505.1 or WP_092161287.1.
- D-Glutamate <-> L-Glutamate in the cytosol. Glutamate racemase (EC 5.1.1.3), encoded by WP_092158518.1.
- GDP + H+ + D-Mannose 1-phosphate -> GDP-D-mannose + Phosphate in the cytosol. Mannose-1-phosphate guanylyltransferase (GDP) (EC 2.7.7.22), encoded by WP_092159342.1.
- GDP-D-mannose + H2O -> GDP + H+ + D-Mannose in the cytosol. GDP-mannose mannosyl hydrolase, no gene assigned.
- H2O + Undecaprenyl diphosphate -> H+ + Phosphate + Undecaprenyl phosphate in the cytosol. Undecaprenyl-diphosphatase, encoded by WP_092160808.1 or WP_092161570.1.
- 2 H+ + Undecaprenyl phosphate + UDPgalactose -> UMP + Undecaprenyl diphosphate galactose in the cytosol. Undecaprenol-phosphate galactosephosphotransferase, no gene assigned.
- Undecaprenyl phosphate + Uridine 5''-diphospho-{beta}-4-deoxy-4-amino-L-arabinose -> Undecaprenyl phosphate-4-amino-4-deoxy-L-arabinose + UDP in the cytosol. Undecaprenyl phosphate 4-amino-4-deoxy L-arabinose synthase, encoded by WP_092157885.1 or WP_092158318.1 or WP_092160131.1.

Genes: WP_092160875.1, WP_092157181.1, WP_092158282.1, WP_092157180.1, WP_092157184.1, WP_092158288.1, WP_092162071.1, WP_092161354.1, WP_092157624.1, WP_092157701.1, WP_092162830.1, WP_092158555.1, WP_092158324.1, WP_092159200.1, WP_092161289.1, WP_092158436.1, WP_092158518.1, WP_092159342.1, WP_092157131.1, WP_092160505.1, WP_092161287.1, WP_092162279.1, WP_092157303.1, WP_092161128.1, WP_092158372.1, WP_092159321.1, WP_092161130.1, WP_092157129.1, WP_092163088.1, WP_092157135.1, WP_092157132.1, WP_092158752.1, WP_092157136.1, WP_092160808.1, WP_092161570.1, WP_092161484.1, WP_092157130.1, WP_092157885.1, WP_092158318.1, WP_092160131.1